A KEGG organism pathway
Organism: Salvia miltiorrhiza (redroot sage) (Eukaryotes > Plants > Eudicots > Mint family)
Projected from a reference pathway through KEGG orthologs, so not all of it need apply to this organism.
Only part of this genome's gene assignments is listed here.

Reaction sequence 1 (genes listed for only part of it)
(1) D-Glucose 1-phosphate => UDP-glucose. UTP + D-Glucose 1-phosphate <=> Diphosphate + UDP-glucose (R00289, EC 2.7.7.9). Catalysed by UTP--glucose-1-phosphate uridylyltransferase: 131022171.
(2) UDP-glucose => Amylose. Reaction R00292.
(3) From the substrate of step 1: D-Glucose 1-phosphate => ADP-glucose. ATP + D-Glucose 1-phosphate <=> Diphosphate + ADP-glucose (R00948, EC 2.7.7.27). Catalysed by glucose-1-phosphate adenylyltransferase: 130991526, 131005374.
(4) ADP-glucose => Amylose. ADP-glucose + Amylose <=> ADP + Amylose (R02421, EC 2.4.1.21). Catalysed by starch synthase: 131003272.
(5) Amylose => Starch. Reaction R02110.

Reaction sequence 2
(1) Starch => D-Glucose 1-phosphate. Starch + Orthophosphate <=> Amylose + D-Glucose 1-phosphate (R02111, EC 2.4.1.1). Catalysed by glycogen phosphorylase: 130985470; 4-alpha-glucanotransferase: 131021716, 131021760.
(2) D-Glucose 1-phosphate <=> D-Glucose 6-phosphate (R08639, EC 5.4.2.2). Catalysed by phosphoglucomutase: 130993542, 130995931.

Further reactions
D-Glucose => D-Glucose 6-phosphate. ATP + D-Glucose <=> ADP + D-Glucose 6-phosphate (R00299, EC 2.7.1.1). Catalysed by hexokinase: 131001790, 131007101, 131007136, 131011081, 131013177.
alpha,alpha-Trehalose => D-Glucose. alpha,alpha-Trehalose + H2O <=> 2 D-Glucose (R00010, EC 3.2.1.28). Catalysed by alpha,alpha-trehalase: 131015208.
D-Glucose 6-phosphate <=> D-Fructose 6-phosphate (R00771, EC 5.3.1.9). Catalysed by glucose-6-phosphate isomerase: 130992575.
UDP-glucose + D-Glucose 6-phosphate => alpha,alpha'-Trehalose 6-phosphate. UDP-glucose + alpha-D-Glucose 6-phosphate <=> UDP + alpha,alpha'-Trehalose 6-phosphate (R02737, EC 2.4.1.15). Catalysed by trehalose 6-phosphate synthase/phosphatase: 130985233, 130987631, 130996259.
alpha,alpha'-Trehalose 6-phosphate => alpha,alpha-Trehalose. alpha,alpha'-Trehalose 6-phosphate + H2O <=> alpha,alpha-Trehalose + Orthophosphate (R02778, EC 3.1.3.12). Catalysed by trehalose 6-phosphate phosphatase: 131001408, 131025376; trehalose 6-phosphate synthase/phosphatase: 130985233, 130987631, 130996259.
Cellobiose => D-Glucose. Cellobiose + H2O <=> 2 D-Glucose (R00306, EC 3.2.1.21). Catalysed by beta-glucosidase: 130986997, 131015985, 131022085; beta-glucosidase: 130997553, 131006746, 131020433, 131022759, 131023090, 131026613; beta-glucosidase: 130990302.
Cellulose => Cellodextrin. Cellulose + H2O <=> Cellulose + Cellodextrin (R11307, EC 3.2.1.4). Catalysed by endoglucanase: 130999334, 131001569, 131003784, 131004326, 131004333, 131005496, 131013308, 131017914, 131020005.
Cellodextrin => Cellobiose + D-Glucose. Cellodextrin + (n-2) H2O <=> (n-2) D-Glucose + Cellobiose (R02887, EC 3.2.1.21). Catalysed by beta-glucosidase: 130986997, 131015985, 131022085; beta-glucosidase: 130997553, 131006746, 131020433, 131022759, 131023090, 131026613; beta-glucosidase: 130990302.
Cellodextrin <=> Cellobiose (R11308, EC 3.2.1.4). Catalysed by endoglucanase: 130999334, 131001569, 131003784, 131004326, 131004333, 131005496, 131013308, 131017914, 131020005.
ADP-glucose => D-Glucose 1-phosphate. ADP-glucose + H2O <=> AMP + D-Glucose 1-phosphate (R00951, EC 3.6.1.21). Catalysed by ADP-sugar diphosphatase: 131026367.
Starch <=> Dextrin + Maltose (R02112, EC 3.2.1.1). Catalysed by alpha-amylase: 130986222, 131013001.
Maltose => D-Glucose. Maltose + H2O <=> 2 D-Glucose (R00028, EC 3.2.1.20). Catalysed by alpha-glucosidase: 131026341, 131026345.
Maltose => D-Glucose + Amylose. Amylose + n D-Glucose <=> n Maltose (R05196, EC 2.4.1.25). Catalysed by 4-alpha-glucanotransferase: 131021716, 131021760.
Maltodextrin => Maltose. Maltodextrin + H2O <=> Maltose (R11262, EC 3.2.1.1). Catalysed by alpha-amylase: 130986222, 131013001.
UDP-glucose => D-Glucose 1-phosphate. UDP-glucose + H2O <=> UMP + D-Glucose 1-phosphate (R00287, EC 3.6.1.9). Catalysed by ectonucleotide pyrophosphatase/phosphodiesterase family member 1/3: 130986415, 131004899.
UDP-glucose => Sucrose 6'-phosphate. UDP-glucose + D-Fructose 6-phosphate <=> UDP + Sucrose 6'-phosphate (R00766, EC 2.4.1.14). Catalysed by sucrose-phosphate synthase: 130989159.
Sucrose => D-Glucose + D-Fructose. Sucrose + H2O <=> D-Fructose + D-Glucose (R00801, EC 3.2.1.20, 3.2.1.26). Catalysed by alpha-glucosidase: 131026341, 131026345; beta-fructofuranosidase: 130993574, 131014411.
D-Fructose => D-Fructose 6-phosphate. ATP + D-Fructose <=> ADP + D-Fructose 6-phosphate (R00760, EC 2.7.1.1). Catalysed by hexokinase: 131001790, 131007101, 131007136, 131011081, 131013177.
D-Fructose + UDP-glucose => Sucrose. UDP-glucose + D-Fructose <=> UDP + Sucrose (R00806, EC 2.4.1.13). Catalysed by sucrose synthase: 131007293.
Sucrose 6-phosphate => D-Fructose + D-Glucose 6-phosphate. Sucrose 6-phosphate + H2O <=> D-Fructose + D-Glucose 6-phosphate (R03921, EC 3.2.1.26). Catalysed by beta-fructofuranosidase: 130993574, 131014411.
1,3-beta-D-Glucan => D-Glucose. 1,3-beta-D-Glucan + H2O <=> D-Glucose + 1,3-beta-D-Glucan (R00308, EC 3.2.1.39). Catalysed by glucan endo-1,3-beta-glucosidase 1/2/3: 130996046, 131021882; glucan endo-1,3-beta-glucosidase 4: 131022222; glucan endo-1,3-beta-glucosidase 5/6: 131014986, 131021781.
beta-D-Glucoside => D-Glucose. beta-D-Glucoside + H2O <=> D-Glucose + ROH (R03527, EC 3.2.1.21). Catalysed by beta-glucosidase: 130986997, 131015985, 131022085; beta-glucosidase: 130997553, 131006746, 131020433, 131022759, 131023090, 131026613; beta-glucosidase: 130990302.

Name of this pathway: Starch and sucrose metabolism - Salvia miltiorrhiza (redroot sage)
KEGG pathway smil00500
Class: Metabolism > Carbohydrate metabolism

Modules complete in this genome
Glycogen biosynthesis, glucose-1P => glycogen/starch (M00854)
